Dilated cardiomyopathy - Molossus molossus (Pallas's mastiff bat)
KEGG pathway mmf05414
Organism: Molossus molossus (Pallas's mastiff bat) (Eukaryotes > Animals > Mammals > Chiroptera)
Projected from a reference pathway through KEGG orthologs, so not all of it need apply to this organism.
Class: Human Diseases > Cardiovascular disease

Dilated cardiomyopathy (DCM) is a heart muscle disease characterised by dilation and impaired contraction of the left or both ventricles that results in progressive heart failure and sudden cardiac death from ventricular arrhythmia. Genetically inherited forms of DCM ("familial" DCM) have been identified in 25-35% of patients presenting with this disease, and the inherited gene defects are an important cause of "familial" DCM. The pathophysiology may be separated into two categories: defects in force generation and defects in force transmission. In cases where an underlying pathology cannot be identified, the patient is diagnosed with an "idiopathic" DCM. Current hypotheses regarding causes of "idiopathic" DCM focus on myocarditis induced by enterovirus and subsequent autoimmune myocardium impairments. Antibodies to the beta1-adrenergic receptor (beta1AR), which are detected in a substantial number of patients with "idiopathic" DCM, may increase the concentration of intracellular cAMP and intracellular Ca2+, a condition often leading to a transient hyper-performance of the heart followed by depressed heart function and heart failure.

[Interactions and regulation (reference wiring, genes placed by orthology)]
- Key: -> activation, -| inhibition, => induced expression, =| repressed expression, --- binding, -+- dissociation, ..> indirect effect, -/- lost interaction, ... state change.
- LAMA1/LAMA2 --- DAG1
- DAG1 --- DAG1
- DAG1 --- DMD; the complex of SGCD + SGCG/SGCZ + SGCB + SGCA/SGCE
- DMD --- ACTB/ACTG1
- the complex of ITGA1 group (ITGA1, ITGA2, ITGA2B, ITGA3, ITGA4, ITGA5, ITGA6, ITGA7, ITGA8, ITGA9, ITGA10, ITGA11, ITGAV) + ITGB1 group (ITGB1, ITGB3, ITGB4, ITGB5, ITGB6, ITGB7, ITGB8) --- ACTB/ACTG1
- SSPN --- the complex of SGCD + SGCG/SGCZ + SGCB + SGCA/SGCE
- CAV3 --- NOS1
- NOS1 --- the complex of SNTA1/SNTB1/SNTB2 + DTNA + DMD
- ADRB1 -> GNAS/118618304 [GNAS]
- GNAS/118618304 [GNAS] -> ADCY1 group (ADCY1, ADCY2, ADCY3, ADCY4, ADCY5, ADCY6, ADCY7, ADCY8, ADCY9)
- ADCY1 group -> 3',5'-Cyclic AMP
- 3',5'-Cyclic AMP -> PRKACA/PRKACB
- PRKACA/PRKACB -> CACNA1C group (CACNA1C, CACNA1D, CACNA1F, CACNA1S, CACNB1, CACNB2, CACNB3, CACNB4, CACNA2D1, CACNA2D2, CACNA2D3, CACNA2D4, CACNG1, CACNG2, CACNG3, CACNG4, CACNG5, CACNG6, CACNG7, CACNG8); RYR2 (phosphorylation)
- PRKACA/PRKACB -| PLN (phosphorylation)
- PLN -| ATP2A3/ATP2A2/ATP2A1
- TNNC1 --- TNNI3; TNNT2
- TNNT2 --- TNNI3; TPM1 group (TPM1, TPM2, TPM3, TPM4)
- TNNI3 --- ACTC1
- ACTC1 --- TPM1 group; MYH6/118640544 [MYH6_7]
- MYH6/118640544 [MYH6_7] --- MYL3; MYL2
- MYBPC3 --- MYH6/118640544 [MYH6_7]

[Genes]
- TNF (118621647): tumor necrosis factor [K03156]
- ADRB1 (118632329): beta-1 adrenergic receptor [K04141]
- PRKACA (118615793): cAMP-dependent protein kinase catalytic subunit alpha [K04345; EC 2.7.11.11]
- PRKACB (118626166): cAMP-dependent protein kinase catalytic subunit beta isoform X1 [K04345; EC 2.7.11.11]
- GNAS (118618303): guanine nucleotide-binding protein G(s) subunit alpha isoforms XLas isoform X1 [K04632]
- 118618304: neuroendocrine secretory protein 55-like [K04632]
- CACNA1C (118624255): voltage-dependent L-type calcium channel subunit alpha-1C isoform X1 [K04850]
- CACNA1D (118632910): voltage-dependent L-type calcium channel subunit alpha-1D [K04851]
- CACNA1F (118635608): LOW QUALITY PROTEIN: voltage-dependent L-type calcium channel subunit alpha-1F [K04853]
- CACNA1S (118640543): voltage-dependent L-type calcium channel subunit alpha-1S [K04857]
- CACNA2D1 (118620125): voltage-dependent calcium channel subunit alpha-2/delta-1 isoform X1 [K04858]
- CACNA2D2 (118633017): voltage-dependent calcium channel subunit alpha-2/delta-2 [K04859]
- CACNA2D3 (118633198): voltage-dependent calcium channel subunit alpha-2/delta-3 isoform X1 [K04860]
- CACNA2D4 (118623396): LOW QUALITY PROTEIN: voltage-dependent calcium channel subunit alpha-2/delta-4 [K04861]
- CACNB1 (118634439): voltage-dependent L-type calcium channel subunit beta-1 isoform X1 [K04862]
- CACNB2 (118625204): voltage-dependent L-type calcium channel subunit beta-2 isoform X1 [K04863]
- CACNB3 (118624294): voltage-dependent L-type calcium channel subunit beta-3 isoform X1 [K04864]
- CACNB4 (118625398): voltage-dependent L-type calcium channel subunit beta-4 isoform X1 [K04865]
- CACNG1 (118634773): voltage-dependent calcium channel gamma-1 subunit [K04866]
- CACNG2 (118624301): voltage-dependent calcium channel gamma-2 subunit [K04867]
- CACNG3 (118642367): voltage-dependent calcium channel gamma-3 subunit [K04868]
- CACNG4 (118634585): voltage-dependent calcium channel gamma-4 subunit [K04869]
- CACNG5 (118634493): voltage-dependent calcium channel gamma-5 subunit [K04870]
- CACNG6 (118638196): voltage-dependent calcium channel gamma-6 subunit [K04871]
- CACNG7 (118638195): voltage-dependent calcium channel gamma-7 subunit [K04872]
- CACNG8 (118638192): voltage-dependent calcium channel gamma-8 subunit [K04873]
- RYR2 (118640735): ryanodine receptor 2 [K04962]
- IGF1 (118624040): insulin-like growth factor I isoform X1 [K05459]
- LAMA1 (118619232): laminin subunit alpha-1 [K05637]
- LAMA2 (118620756): laminin subunit alpha-2 [K05637]
- ACTB (118616016): actin, cytoplasmic 1 [K05692]
- ACTG1 (118635031): actin, cytoplasmic 2 [K05692]
- ITGB1 (118629439): integrin beta-1 isoform X1 [K05719]
- SLC8A3 (118635452): sodium/calcium exchanger 3 isoform X1 [K05849]
- SLC8A2 (118638710): sodium/calcium exchanger 2 isoform X1 [K05849]
- PLN (118621273): cardiac phospholamban [K05852]
- ATP2A3 (118633780): sarcoplasmic/endoplasmic reticulum calcium ATPase 3 isoform X1 [K05853; EC 7.2.2.10]
- ATP2A2 (118640019): sarcoplasmic/endoplasmic reticulum calcium ATPase 2 isoform X1 [K05853; EC 7.2.2.10]
- ATP2A1 (118642281): sarcoplasmic/endoplasmic reticulum calcium ATPase 1 [K05853; EC 7.2.2.10]
- TNNC1 (118633270): troponin C, slow skeletal and cardiac muscles [K05865]
- DAG1 (118632934): dystroglycan 1 [K06265]
- ITGA2B (118633914): integrin alpha-IIb [K06476]
- ITGA1 (118642544): integrin alpha-1 [K06480]
- ITGA2 (118641528): integrin alpha-2 [K06481]
- ITGA3 (118634657): integrin alpha-3 isoform X1 [K06482]
- ITGA4 (118625164): integrin alpha-4 isoform X1 [K06483]
- ITGA5 (118623674): integrin alpha-5 [K06484]
- ITGA6 (118625272): integrin alpha-6 isoform X1 [K06485]
- ITGAV (118625208): integrin alpha-V isoform X1 [K06487]
- ITGB3 (118634259): integrin beta-3 [K06493]
- ITGB4 (118634538): integrin beta-4 isoform X1 [K06525]
- ITGA7 (118624244): integrin alpha-7 isoform X1 [K06583]
- ITGA8 (118631428): integrin alpha-8 [K06584]
- ITGA9 (118633392): integrin alpha-9 [K06585]
- ITGA10 (118637313): integrin alpha-10 isoform X1 [K06586]
- ITGA11 (118635003): integrin alpha-11 [K06587]
- ITGB5 (118617706): integrin beta-5 [K06588]
- ITGB6 (118625216): integrin beta-6 isoform X1 [K06589]
- ITGB7 (118624421): integrin beta-7 [K06590]
- ITGB8 (118620387): integrin beta-8 isoform X1 [K06591]
- DES (118625414): desmin [K07610]
- ADCY1 (118620164): adenylate cyclase type 1 [K08041; EC 4.6.1.1]
- ADCY2 (118642779): adenylate cyclase type 2 [K08042; EC 4.6.1.1]
- ADCY3 (118630645): adenylate cyclase type 3 [K08043; EC 4.6.1.1]
- ADCY4 (118631458): adenylate cyclase type 4 [K08044; EC 4.6.1.1]
- ADCY5 (118617134): adenylate cyclase type 5 isoform X1 [K08045; EC 4.6.1.1]
- ADCY6 (118623920): adenylate cyclase type 6 isoform X1 [K08046; EC 4.6.1.1]
- ADCY7 (118639510): adenylate cyclase type 7 isoform X1 [K08047; EC 4.6.1.1]
- ADCY8 (118631528): adenylate cyclase type 8 isoform X1 [K08048; EC 4.6.1.1]
- ADCY9 (118642221): adenylate cyclase type 9 [K08049; EC 4.6.1.1]
- TPM3 (118637026): tropomyosin alpha-3 chain isoform X1 [K09290]
- AGT (118640739): angiotensinogen [K09821]
- MYL2 (118640015): myosin regulatory light chain 2, ventricular/cardiac muscle isoform [K10351]
- DMD (118635255): dystrophin isoform X1 [K10366]
- TPM1 (118625151): tropomyosin alpha-1 chain isoform X1 [K10373]
- TPM2 (118629880): tropomyosin beta chain isoform X1 [K10374]
- TPM4 (118615726): tropomyosin alpha-4 chain [K10375]
- TNNI3 (118638764): troponin I, cardiac muscle [K12044]
- TNNT2 (118640612): troponin T, cardiac muscle isoform X1 [K12045]
- ACTC1 (118620606): actin, alpha cardiac muscle 1 [K12314]
- SGCD (118615620): delta-sarcoglycan [K12563]
- SGCG (118622751): gamma-sarcoglycan [K12564]
- SGCA (118634188): alpha-sarcoglycan [K12565]
- SGCB (118634011): beta-sarcoglycan [K12566]
- TTN (118624956): titin [K12567; EC 2.7.11.1]
- MYBPC3 (118628656): myosin-binding protein C, cardiac-type [K12568]
- 118623368: emerin [K12569]
- EMD (118635883): emerin [K12569]
- LMNA (118637394): lamin [K12641]
- MYL3 (118633240): myosin light chain 3 [K12749]
- CAV3 (118633298): caveolin-3 [K12959]
- NOS1 (118639832): nitric oxide synthase, brain isoform X1 [K13240; EC 1.14.13.39]
- TGFB1 (118638486): transforming growth factor beta-1 proprotein [K13375]
- TGFB2 (118640680): transforming growth factor beta-2 proprotein isoform X1 [K13376]
- TGFB3 (118633354): transforming growth factor beta-3 proprotein [K13377]
- 118640544: myosin-7 [K17751]
- MYH6 (118640553): myosin-6 [K17751]
- SSPN (118624693): sarcospan [K22194]
- SNTA1 (118618316): alpha-syntrophin [K24063]
- SNTB1 (118631899): beta-syntrophin [K24064]
- SNTB2 (118638203): beta-syntrophin [K24064]
- DTNA (118619376): dystrobrevin alpha [K26998]
- SGCE (118619854): epsilon-sarcoglycan [K27061]
- SGCZ (118622805): zeta-sarcoglycan [K27062]
